Organism: Triticum dicoccoides
Source: MapMan bin assignment (PLAZA 5.0)

Genes assigned to this bin (4):
- LOC119269804 (SUN domain-containing protein 4-like)
- TRIDC3AG032010
- TRIDC3BG036660
- TRIDC3BG061870

MapMan bin: Cytoskeleton organisation > nuclear dynamics > nuclear shape determination > regulatory factor (SUN3/4/5)
Identifier: 20.4.3.4
Parent bin: Cytoskeleton organisation > nuclear dynamics > nuclear shape determination
